# External stimuli response > carbon dioxide > sensing and signalling > bicarbonate signal transducer (RHC1)

Organism: Populus trichocarpa
Source: MapMan bin assignment (PLAZA 5.0)

Genes assigned to this bin (2):
- LOC18094421 (protein DETOXIFICATION 56)
- LOC7479234 (protein DETOXIFICATION 56)

Identifier: 26.2.1.1
Parent bin: External stimuli response > carbon dioxide > sensing and signalling
